One subsystem of EMBL GEMs Pseudomonas zeshuii KACC 15471, a genome-scale metabolic model of Pseudomonas zeshuii KACC 15471: 136 reactions and 26 genes.
The model file names no subsystems; reactions are grouped by the subsystem or pathway that their identifiers have in BiGG, VMH, KEGG or MetaCyc, so a group may be only a fragment of its pathway.

1. Acyl-(acyl carrier protein):phosphate acyltransferase (C12:0)
   Dodecanoyl-ACP (n-C12:0ACP) + H+ + Phosphate => Acyl carrier protein + Dodecanoly-phosphate (n-C12:0)  (cytosol)
   Genes: WP_007160597.1 and WP_073450643.1

2. Acyl-phosphate:glycerol-3-phosphate acyltransferase (C12:0)
   Dodecanoly-phosphate (n-C12:0) + Glycerol 3-phosphate => 1-dodecanoyl-sn-glycerol 3-phosphate + H+ + Phosphate  (cytosol)
   Genes: WP_010795987.1

3. 1-tetradecanoyl-sn-glycerol 3-phosphate O-acyltransferase (n-C12:0), EC 2.3.1.51
   1-dodecanoyl-sn-glycerol 3-phosphate + Dodecanoyl-ACP (n-C12:0ACP) => Acyl carrier protein + 1,2-didodecanoyl-sn-glycerol 3-phosphate  (cytosol)
   Genes: WP_010796349.1

4. CDP-diacylglycerol synthetase (n-C12:0), EC 2.7.7.41
   CTP + H+ + 1,2-didodecanoyl-sn-glycerol 3-phosphate => CDP-1,2-didodecanoylglycerol + Diphosphate  (cytosol)
   Genes: WP_010797382.1

5. Phosphatidylglycerol synthase (n-C12:0), EC 2.7.8.5
   CDP-1,2-didodecanoylglycerol + Glycerol 3-phosphate => CMP + H+ + Phosphatidylglycerophosphate (didodecanoyl, n-C12:0)  (cytosol)
   Genes: WP_010794641.1

6. Phosphatidylglycerol phosphate phosphatase (n-C14:0), EC 3.1.3.27
   H2O + Phosphatidylglycerophosphate (didodecanoyl, n-C12:0) => Phosphatidylglycerol (didodecanoyl, n-C12:0) + Phosphate  (cytosol)
   Genes: WP_010796880.1

7. Phosphatidylserine syntase (n-C12:0), EC 2.7.8.8
   CDP-1,2-didodecanoylglycerol + L-Serine => CMP + H+ + Phosphatidylserine (didodecanoyl, n-C12:0)  (cytosol)
   Genes: WP_010796851.1

8. Phosphatidylserine decarboxylase (n-C12:0), EC 4.1.1.65
   H+ + Phosphatidylserine (didodecanoyl, n-C12:0) => CO2 + Phosphatidylethanolamine (didodecanoyl, n-C12:0)  (cytosol)
   Genes: WP_037030727.1

9. Phosphatidate phosphatase (n-C12:0)
   H2O + 1,2-didodecanoyl-sn-glycerol 3-phosphate => 1,2-Diacyl-sn-glycerol (didodecanoyl, n-C12:0) + Phosphate  (cytosol)

10. Diacylglycerol kinase (n-C12:0)
   1,2-Diacyl-sn-glycerol (didodecanoyl, n-C12:0) + ATP => ADP + H+ + 1,2-didodecanoyl-sn-glycerol 3-phosphate  (cytosol)
   Genes: WP_010797432.1

11. Acylphosphatase (C12:0)
   Dodecanoly-phosphate (n-C12:0) + H2O => Dodecanoate (n-C12:0) + 2 H+ + Phosphate  (cytosol)
   Genes: WP_010795196.1

12. 2-acyl-glycerophospho-ethanolamine acyltransferase (n-C12:0)
   2-Acyl-sn-glycero-3-phosphoethanolamine (n-C12:0) + ATP + Dodecanoate (n-C12:0) => AMP + Phosphatidylethanolamine (didodecanoyl, n-C12:0) + Diphosphate  (cytosol)
   Genes: WP_010796220.1

13. Acyl-(acyl carrier protein):phosphate acyltransferase (C14:0)
   H+ + Myristoyl-ACP (n-C14:0ACP) + Phosphate => Acyl carrier protein + Tetradecanoyl-phosphate (n-C14:0)  (cytosol)
   Genes: WP_007160597.1 and WP_073450643.1

14. Acyl-phosphate:glycerol-3-phosphate acyltransferase (C14:0)
   Glycerol 3-phosphate + Tetradecanoyl-phosphate (n-C14:0) => 1-tetradecanoyl-sn-glycerol 3-phosphate + H+ + Phosphate  (cytosol)
   Genes: WP_010795987.1

15. 1-tetradecanoyl-sn-glycerol 3-phosphate O-acyltransferase (n-C14:0), EC 2.3.1.51
   1-tetradecanoyl-sn-glycerol 3-phosphate + Myristoyl-ACP (n-C14:0ACP) => Acyl carrier protein + 1,2-ditetradecanoyl-sn-glycerol 3-phosphate  (cytosol)
   Genes: WP_010796349.1

16. CDP-diacylglycerol synthetase (n-C14:0), EC 2.7.7.41
   CTP + H+ + 1,2-ditetradecanoyl-sn-glycerol 3-phosphate => CDP-1,2-ditetradecanoylglycerol + Diphosphate  (cytosol)

17. Phosphatidylglycerol synthase (n-C14:0)
   CDP-1,2-ditetradecanoylglycerol + Glycerol 3-phosphate => CMP + H+ + Phosphatidylglycerophosphate (ditetradecanoyl, n-C14:0)  (cytosol)

18. Phosphatidate phosphatase (n-C14:0)
   H2O + 1,2-ditetradecanoyl-sn-glycerol 3-phosphate => 1,2-Diacyl-sn-glycerol (ditetradecanoyl, n-C14:0) + Phosphate  (cytosol)

19. Diacylglycerol kinase (n-C14:0)
   1,2-Diacyl-sn-glycerol (ditetradecanoyl, n-C14:0) + ATP => ADP + H+ + 1,2-ditetradecanoyl-sn-glycerol 3-phosphate  (cytosol)
   Genes: WP_010797432.1

20. Acylphosphatase (C14:0)
   H2O + Tetradecanoyl-phosphate (n-C14:0) => 2 H+ + Phosphate + Tetradecanoate (n-C14:0)  (cytosol)
   Genes: WP_010795196.1

21. 2-acyl-glycerophospho-ethanolamine acyltransferase (n-C14:0)
   2-Acyl-sn-glycero-3-phosphoethanolamine (n-C14:0) + ATP + Tetradecanoate (n-C14:0) => AMP + Phosphatidylethanolamine (ditetradecanoyl, n-C14:0) + Diphosphate  (cytosol)
   Genes: WP_010796220.1

22. 2-acyl-glycerophospho-glycerol acyltransferase (n-C14:0)
   2-Acyl-sn-glycero-3-phosphoglycerol (n-C14:0) + ATP + Tetradecanoate (n-C14:0) => AMP + Phosphatidylglycerol (ditetradecanoyl, n-C14:0) + Diphosphate  (cytosol)
   Genes: WP_010796220.1

23. Acyl-(acyl carrier protein):phosphate acyltransferase (C14:1)
   H+ + Phosphate + Cis-tetradec-7-enoyl-[acyl-carrier protein] (n-C14:1) => Acyl carrier protein + Tetradecanoyl-phosphate (n-C14:1)  (cytosol)
   Genes: WP_007160597.1 and WP_073450643.1

24. Acyl-phosphate:glycerol-3-phosphate acyltransferase (C14:1)
   Glycerol 3-phosphate + Tetradecanoyl-phosphate (n-C14:1) => 1-tetradec-7-enoyl-sn-glycerol 3-phosphate + H+ + Phosphate  (cytosol)
   Genes: WP_010795987.1

25. 1-tetradec-7-enoyl-sn-glycerol 3-phosphate O-acyltransferase (n-C14:1), EC 2.3.1.51
   1-tetradec-7-enoyl-sn-glycerol 3-phosphate + Cis-tetradec-7-enoyl-[acyl-carrier protein] (n-C14:1) => Acyl carrier protein + 1,2-ditetradec-7-enoyl-sn-glycerol 3-phosphate  (cytosol)
   Genes: WP_010796349.1

26. CDP-diacylglycerol synthetase (n-C14:1), EC 2.7.7.41
   CTP + H+ + 1,2-ditetradec-7-enoyl-sn-glycerol 3-phosphate => CDP-1,2-ditetradec-7-enoylglycerol + Diphosphate  (cytosol)

27. Phosphatidylglycerol synthase (n-C14:1)
   CDP-1,2-ditetradec-7-enoylglycerol + Glycerol 3-phosphate => CMP + H+ + Phosphatidylglycerophosphate (ditetradec-7-enoyl, n-C14:1)  (cytosol)

28. Phosphatidate phosphatase (n-C14:1)
   H2O + 1,2-ditetradec-7-enoyl-sn-glycerol 3-phosphate => 1,2-Diacyl-sn-glycerol (ditetradec-7-enoyl, n-C14:1) + Phosphate  (cytosol)

29. Diacylglycerol kinase (n-C14:1)
   1,2-Diacyl-sn-glycerol (ditetradec-7-enoyl, n-C14:1) + ATP => ADP + H+ + 1,2-ditetradec-7-enoyl-sn-glycerol 3-phosphate  (cytosol)
   Genes: WP_010797432.1

30. Acylphosphatase (C14:1)
   H2O + Tetradecanoyl-phosphate (n-C14:1) => 2 H+ + Phosphate + Tetradecenoate (n-C14:1)  (cytosol)
   Genes: WP_010795196.1

31. 2-acyl-glycerophospho-ethanolamine acyltransferase (n-C14:1)
   2-Acyl-sn-glycero-3-phosphoethanolamine (n-C14:1) + ATP + Tetradecenoate (n-C14:1) => AMP + Phosphatidylethanolamine (ditetradec-7-enoyl, n-C14:1) + Diphosphate  (cytosol)
   Genes: WP_010796220.1

32. 2-acyl-glycerophospho-glycerol acyltransferase (n-C14:1)
   2-Acyl-sn-glycero-3-phosphoglycerol (n-C14:1) + ATP + Tetradecenoate (n-C14:1) => AMP + Phosphatidylglycerol (ditetradec-7-enoyl, n-C14:1) + Diphosphate  (cytosol)
   Genes: WP_010796220.1

33. Acyl-(acyl carrier protein):phosphate acyltransferase (C16:0)
   H+ + Palmitoyl-ACP (n-C16:0ACP) + Phosphate => Acyl carrier protein + Hexadecanoyl-phosphate (n-C16:0)  (cytosol)
   Genes: WP_007160597.1 and WP_073450643.1

34. Acyl-phosphate:glycerol-3-phosphate acyltransferase (C16:0)
   Glycerol 3-phosphate + Hexadecanoyl-phosphate (n-C16:0) => 1-hexadecanoyl-sn-glycerol 3-phosphate + H+ + Phosphate  (cytosol)
   Genes: WP_010795987.1

35. 1-hexadecanoyl-sn-glycerol 3-phosphate O-acyltransferase (n-C16:0), EC 2.3.1.51
   1-hexadecanoyl-sn-glycerol 3-phosphate + Palmitoyl-ACP (n-C16:0ACP) => Acyl carrier protein + 1,2-dihexadecanoyl-sn-glycerol 3-phosphate  (cytosol)
   Genes: WP_010795139.1 or WP_010796068.1 or WP_010796349.1

36. CDP-diacylglycerol synthetase (n-C16:0), EC 2.7.7.41
   CTP + H+ + 1,2-dihexadecanoyl-sn-glycerol 3-phosphate => CDP-1,2-dihexadecanoylglycerol + Diphosphate  (cytosol)
   Genes: WP_010797382.1

37. CDPPT160
   CDP-1,2-dihexadecanoylglycerol + Myo-Inositol => CMP + H+ + Phosphatidyl 1D myo inositol  (cytosol)

38. Phosphatidylglycerol synthase (n-C16:0), EC 2.7.8.5
   CDP-1,2-dihexadecanoylglycerol + Glycerol 3-phosphate => CMP + H+ + Phosphatidylglycerophosphate (dihexadecanoyl, n-C16:0)  (cytosol)
   Genes: WP_010794641.1

39. Phosphatidylglycerol phosphate phosphatase (n-C16:0), EC 3.1.3.27
   H2O + Phosphatidylglycerophosphate (dihexadecanoyl, n-C16:0) => Phosphatidylglycerol (dihexadecanoyl, n-C16:0) + Phosphate  (cytosol)
   Genes: WP_010796880.1

40. Phosphatidylserine syntase (n-C16:0), EC 2.7.8.8
   CDP-1,2-dihexadecanoylglycerol + L-Serine => CMP + H+ + Phosphatidylserine (dihexadecanoyl, n-C16:0)  (cytosol)
   Genes: WP_010796851.1

41. Phosphatidylserine decarboxylase (n-C16:0), EC 4.1.1.65
   H+ + Phosphatidylserine (dihexadecanoyl, n-C16:0) => CO2 + Phosphatidylethanolamine (dihexadecanoyl, n-C16:0)  (cytosol)
   Genes: WP_037030727.1

42. Phosphatidate phosphatase (n-C16:0), EC 3.1.3.4
   H2O + 1,2-dihexadecanoyl-sn-glycerol 3-phosphate => 1,2-Diacyl-sn-glycerol (dihexadecanoyl, n-C16:0) + Phosphate  (cytosol)
   Genes: WP_073450517.1

43. Diacylglycerol kinase (n-C16:0), EC 2.7.1.107
   1,2-Diacyl-sn-glycerol (dihexadecanoyl, n-C16:0) + ATP => ADP + H+ + 1,2-dihexadecanoyl-sn-glycerol 3-phosphate  (cytosol)
   Genes: WP_010797432.1

44. Acylphosphatase (C16:0)
   H2O + Hexadecanoyl-phosphate (n-C16:0) => 2 H+ + Hexadecanoate (n-C16:0) + Phosphate  (cytosol)
   Genes: WP_010795196.1

45. 2-acyl-glycerophospho-ethanolamine acyltransferase (n-C16:0), EC 2.3.1.40
   2-Acyl-sn-glycero-3-phosphoethanolamine (n-C16:0) + ATP + Hexadecanoate (n-C16:0) => AMP + Phosphatidylethanolamine (dihexadecanoyl, n-C16:0) + Diphosphate  (cytosol)
   Genes: WP_010796220.1

46. Acyl-(acyl carrier protein):phosphate acyltransferase (C16:1)
   H+ + Cis-hexadec-9-enoyl-[acyl-carrier protein] (n-C16:1) + Phosphate => Acyl carrier protein + Hexadecanoyl-phosphate (n-C16:1)  (cytosol)
   Genes: WP_007160597.1 and WP_073450643.1

47. Acyl-phosphate:glycerol-3-phosphate acyltransferase (C16:1)
   Glycerol 3-phosphate + Hexadecanoyl-phosphate (n-C16:1) => 1-hexadec-9-enoyl-sn-glycerol 3-phosphate + H+ + Phosphate  (cytosol)
   Genes: WP_010795987.1

48. 1-hexadec-7-enoyl-sn-glycerol 3-phosphate O-acyltransferase (n-C16:1), EC 2.3.1.51
   1-hexadec-9-enoyl-sn-glycerol 3-phosphate + Cis-hexadec-9-enoyl-[acyl-carrier protein] (n-C16:1) => Acyl carrier protein + 1,2-dihexadec-9-enoyl-sn-glycerol 3-phosphate  (cytosol)
   Genes: WP_010796349.1

49. CDP-diacylglycerol synthetase (n-C16:1), EC 2.7.7.41
   CTP + H+ + 1,2-dihexadec-9-enoyl-sn-glycerol 3-phosphate => CDP-1,2-dihexadec-9-enoylglycerol + Diphosphate  (cytosol)
   Genes: WP_010797382.1

50. Phosphatidylglycerol synthase (n-C16:1), EC 2.7.8.5
   CDP-1,2-dihexadec-9-enoylglycerol + Glycerol 3-phosphate => CMP + H+ + Phosphatidylglycerophosphate (dihexadec-9-enoyl, n-C16:1)  (cytosol)
   Genes: WP_010794641.1

51. Phosphatidylglycerol phosphate phosphatase (n-C16:1), EC 3.1.3.27
   H2O + Phosphatidylglycerophosphate (dihexadec-9-enoyl, n-C16:1) => Phosphatidylglycerol (dihexadec-9-enoyl, n-C16:1) + Phosphate  (cytosol)
   Genes: WP_010796880.1

52. Phosphatidylserine syntase (n-C16:1), EC 2.7.8.8
   CDP-1,2-dihexadec-9-enoylglycerol + L-Serine => CMP + H+ + Phosphatidylserine (dihexadec-9-enoyl, n-C16:1)  (cytosol)
   Genes: WP_010796851.1

53. Phosphatidylserine decarboxylase (n-C16:1), EC 4.1.1.65
   H+ + Phosphatidylserine (dihexadec-9-enoyl, n-C16:1) => CO2 + Phosphatidylethanolamine (dihexadec-9enoyl, n-C16:1)  (cytosol)
   Genes: WP_037030727.1

54. Acylphosphatase (C16:1)
   H2O + Hexadecanoyl-phosphate (n-C16:1) => 2 H+ + Hexadecenoate (n-C16:1) + Phosphate  (cytosol)
   Genes: WP_010795196.1

55. Acyl-(acyl carrier protein):phosphate acyltransferase (C18:0)
   H+ + Octadecanoyl-ACP (n-C18:0ACP) + Phosphate => Acyl carrier protein + Octadecanoyl-phosphate (n-C18:0)  (cytosol)
   Genes: WP_007160597.1 and WP_073450643.1

56. Acyl-phosphate:glycerol-3-phosphate acyltransferase (C18:0)
   Glycerol 3-phosphate + Octadecanoyl-phosphate (n-C18:0) => 1-octadecanoyl-sn-glycerol 3-phosphate + H+ + Phosphate  (cytosol)
   Genes: WP_010795987.1

57. 1-octadecanoyl-sn-glycerol 3-phosphate O-acyltransferase (n-C18:0), EC 2.3.1.51
   1-octadecanoyl-sn-glycerol 3-phosphate + Octadecanoyl-ACP (n-C18:0ACP) => Acyl carrier protein + 1,2-dioctadecanoyl-sn-glycerol 3-phosphate  (cytosol)
   Genes: WP_010796349.1

58. CDP-diacylglycerol synthetase (n-C18:0), EC 2.7.7.41
   CTP + H+ + 1,2-dioctadecanoyl-sn-glycerol 3-phosphate => CDP-1,2-dioctadecanoylglycerol + Diphosphate  (cytosol)
   Genes: WP_010797382.1

59. Phosphatidylglycerol synthase (n-C18:0), EC 2.7.8.5
   CDP-1,2-dioctadecanoylglycerol + Glycerol 3-phosphate => CMP + H+ + Phosphatidylglycerophosphate (dioctadecanoyl, n-C18:0)  (cytosol)
   Genes: WP_010794641.1

60. Phosphatidylglycerol phosphate phosphatase (n-C18:0), EC 3.1.3.27
   H2O + Phosphatidylglycerophosphate (dioctadecanoyl, n-C18:0) => Phosphatidylglycerol (dioctadecanoyl, n-C18:0) + Phosphate  (cytosol)
   Genes: WP_010796880.1

61. Phosphatidylserine syntase (n-C18:0), EC 2.7.8.8
   CDP-1,2-dioctadecanoylglycerol + L-Serine => CMP + H+ + Phosphatidylserine (dioctadecanoyl, n-C18:0)  (cytosol)
   Genes: WP_010796851.1

62. Phosphatidylserine decarboxylase (n-C18:0), EC 4.1.1.65
   H+ + Phosphatidylserine (dioctadecanoyl, n-C18:0) => CO2 + Phosphatidylethanolamine (dioctadecanoyl, n-C18:0)  (cytosol)
   Genes: WP_037030727.1

63. Phosphatidate phosphatase (n-C18:0)
   H2O + 1,2-dioctadecanoyl-sn-glycerol 3-phosphate => 1,2-Diacyl-sn-glycerol (dioctadecanoyl, n-C18:0) + Phosphate  (cytosol)

64. Diacylglycerol kinase (n-C18:0)
   1,2-Diacyl-sn-glycerol (dioctadecanoyl, n-C18:0) + ATP => ADP + H+ + 1,2-dioctadecanoyl-sn-glycerol 3-phosphate  (cytosol)
   Genes: WP_010797432.1

65. Acylphosphatase (C18:0)
   H2O + Octadecanoyl-phosphate (n-C18:0) => 2 H+ + Octadecanoate (n-C18:0) + Phosphate  (cytosol)
   Genes: WP_010795196.1

66. 2-acyl-glycerophospho-ethanolamine acyltransferase (n-C18:0), EC 2.3.1.40
   2-Acyl-sn-glycero-3-phosphoethanolamine (n-C18:0) + ATP + Octadecanoate (n-C18:0) => AMP + Phosphatidylethanolamine (dioctadecanoyl, n-C18:0) + Diphosphate  (cytosol)
   Genes: WP_010796220.1

67. Acyl-(acyl carrier protein):phosphate acyltransferase (C18:1)
   H+ + Cis-octadec-11-enoyl-[acyl-carrier protein] (n-C18:1) + Phosphate => Acyl carrier protein + Octadecanoyl-phosphate (n-C18:1)  (cytosol)
   Genes: WP_007160597.1 and WP_073450643.1

68. Acyl-phosphate:glycerol-3-phosphate acyltransferase (C18:1)
   Glycerol 3-phosphate + Octadecanoyl-phosphate (n-C18:1) => 1-octadec-11-enoyl-sn-glycerol 3-phosphate + H+ + Phosphate  (cytosol)
   Genes: WP_010795987.1

69. 1-octadec-7-enoyl-sn-glycerol 3-phosphate O-acyltransferase (n-C18:1), EC 2.3.1.51
   1-octadec-11-enoyl-sn-glycerol 3-phosphate + Cis-octadec-11-enoyl-[acyl-carrier protein] (n-C18:1) => Acyl carrier protein + 1,2-dioctadec-11-enoyl-sn-glycerol 3-phosphate  (cytosol)
   Genes: WP_010796349.1

70. CDP-diacylglycerol synthetase (n-C18:1), EC 2.7.7.41
   CTP + H+ + 1,2-dioctadec-11-enoyl-sn-glycerol 3-phosphate => CDP-1,2-dioctadec-11-enoylglycerol + Diphosphate  (cytosol)
   Genes: WP_010797382.1

71. Phosphatidylglycerol synthase (n-C18:1), EC 2.7.8.5
   CDP-1,2-dioctadec-11-enoylglycerol + Glycerol 3-phosphate => CMP + H+ + Phosphatidylglycerophosphate (dioctadec-11-enoyl, n-C18:1)  (cytosol)
   Genes: WP_010794641.1

72. Phosphatidylglycerol phosphate phosphatase (n-C18:1), EC 3.1.3.27
   H2O + Phosphatidylglycerophosphate (dioctadec-11-enoyl, n-C18:1) => Phosphatidylglycerol (dioctadec-11-enoyl, n-C18:1) + Phosphate  (cytosol)
   Genes: WP_010796880.1

73. Phosphatidylserine syntase (n-C18:1), EC 2.7.8.8
   CDP-1,2-dioctadec-11-enoylglycerol + L-Serine => CMP + H+ + Phosphatidylserine (dioctadec-11-enoyl, n-C18:1)  (cytosol)
   Genes: WP_010796851.1

74. Phosphatidylserine decarboxylase (n-C18:1), EC 4.1.1.65
   H+ + Phosphatidylserine (dioctadec-11-enoyl, n-C18:1) => CO2 + Phosphatidylethanolamine (dioctadec-11-enoyl, n-C18:1)  (cytosol)
   Genes: WP_037030727.1

75. Acylphosphatase (C18:1)
   H2O + Octadecanoyl-phosphate (n-C18:1) => 2 H+ + Octadecenoate (n-C18:1) + Phosphate  (cytosol)
   Genes: WP_010795196.1

76. Diacylglycerol kinase (n-C16:1)
   1,2-Diacyl-sn-glycerol (dihexadec-9-enoyl, n-C16:1) + ATP => ADP + H+ + 1,2-dihexadec-9-enoyl-sn-glycerol 3-phosphate  (cytosol)
   Genes: WP_010797432.1

77. Diacylglycerol kinase (n-C18:1)
   1,2-Diacyl-sn-glycerol (dioctadec-11-enoyl, n-C18:1) + ATP => ADP + H+ + 1,2-dioctadec-11-enoyl-sn-glycerol 3-phosphate  (cytosol)
   Genes: WP_010797432.1

78. Lysophospholipase L2 (2-acylglycerophosphoethanolamine, n-C12:0)
   2-Acyl-sn-glycero-3-phosphoethanolamine (n-C12:0) + H2O => Dodecanoate (n-C12:0) + Sn-Glycero-3-phosphoethanolamine + H+  (cytosol)
   Genes: WP_010795857.1

79. Glycerophosphodiester phosphodiesterase (Glycerophosphoethanolamine), EC 3.1.4.46
   Sn-Glycero-3-phosphoethanolamine + H2O => Ethanolamine + Glycerol 3-phosphate + H+  (cytosol)
   Genes: WP_010797708.1 or WP_037030086.1

80. Glycerol-3-phosphate acyltransferase (C12:0), EC 2.3.1.15
   Dodecanoyl-ACP (n-C12:0ACP) + Glycerol 3-phosphate => 1-dodecanoyl-sn-glycerol 3-phosphate + Acyl carrier protein  (cytosol)
   Genes: WP_073450345.1

81. Glycerol-3-phosphate acyltransferase (C16:0), EC 2.3.1.15
   Glycerol 3-phosphate + Palmitoyl-ACP (n-C16:0ACP) => 1-hexadecanoyl-sn-glycerol 3-phosphate + Acyl carrier protein  (cytosol)
   Genes: WP_073450345.1

82. Glycerol-3-phosphate acyltransferase (C16:1), EC 2.3.1.15
   Glycerol 3-phosphate + Cis-hexadec-9-enoyl-[acyl-carrier protein] (n-C16:1) => 1-hexadec-9-enoyl-sn-glycerol 3-phosphate + Acyl carrier protein  (cytosol)
   Genes: WP_073450345.1

83. Glycerol-3-phosphate acyltransferase (C18:0), EC 2.3.1.15
   Glycerol 3-phosphate + Octadecanoyl-ACP (n-C18:0ACP) => 1-octadecanoyl-sn-glycerol 3-phosphate + Acyl carrier protein  (cytosol)
   Genes: WP_073450345.1

84. Glycerol-3-phosphate acyltransferase (C18:1), EC 2.3.1.15
   Glycerol 3-phosphate + Cis-octadec-11-enoyl-[acyl-carrier protein] (n-C18:1) => 1-octadec-11-enoyl-sn-glycerol 3-phosphate + Acyl carrier protein  (cytosol)
   Genes: WP_073450345.1

85. Lysophospholipase L2 (2-acylglycerophosphoethanolamine, n-C16:0), EC 3.1.1.5
   2-Acyl-sn-glycero-3-phosphoethanolamine (n-C16:0) + H2O => Sn-Glycero-3-phosphoethanolamine + H+ + Hexadecanoate (n-C16:0)  (cytosol)
   Genes: WP_010795857.1 or WP_010796971.1

86. Lysophospholipase L2 (2-acylglycerophosphoethanolamine, n-C16:1)
   2-Acyl-sn-glycero-3-phosphoethanolamine (n-C16:1) + H2O => Sn-Glycero-3-phosphoethanolamine + H+ + Hexadecenoate (n-C16:1)  (cytosol)
   Genes: WP_010795857.1

87. Lysophospholipase L2 (2-acylglycerophosphoethanolamine, n-C18:0), EC 3.1.1.5
   2-Acyl-sn-glycero-3-phosphoethanolamine (n-C18:0) + H2O => Sn-Glycero-3-phosphoethanolamine + H+ + Octadecanoate (n-C18:0)  (cytosol)
   Genes: WP_010795857.1 or WP_010796971.1

88. Lysophospholipase L2 (2-acylglycerophosphoethanolamine, n-C18:1)
   2-Acyl-sn-glycero-3-phosphoethanolamine (n-C18:1) + H2O => Sn-Glycero-3-phosphoethanolamine + H+ + Octadecenoate (n-C18:1)  (cytosol)
   Genes: WP_010795857.1

89. Lysophospholipase L2 (2-acylglycerophosphoglycerol, n-C14:0)
   2-Acyl-sn-glycero-3-phosphoglycerol (n-C14:0) + H2O => Glycerophosphoglycerol + H+ + Tetradecanoate (n-C14:0)  (cytosol)
   Genes: WP_010795857.1

90. Glycerophosphodiester phosphodiesterase (Glycerophosphoglycerol), EC 3.1.4.46
   Glycerophosphoglycerol + H2O => Glycerol + Glycerol 3-phosphate + H+  (cytosol)
   Genes: WP_010797708.1 or WP_037030086.1

91. Phosphatidylglycerol phosphate phosphatase (periplasm, n-C14:0), EC 3.1.3.27
   H2O + Phosphatidylglycerophosphate (didodecanoyl, n-C12:0) => Phosphatidylglycerol (didodecanoyl, n-C12:0) + Phosphate  (periplasm)
   Genes: WP_010796880.1

92. Cardiolipin synthase (periplasmic, n-C12:0)
   2 Phosphatidylglycerol (didodecanoyl, n-C12:0) <=> Cardiolipin (tetradodecanoyl, n-C12:0) + Glycerol  (periplasm)
   Genes: WP_010795267.1 or WP_010798372.1 or WP_037030761.1 or WP_051370215.1 or WP_083603146.1

93. Cardiolipin hydrolase (periplasm, n-C12:0)
   Cardiolipin (tetradodecanoyl, n-C12:0) + H2O => H+ + 1,2-didodecanoyl-sn-glycerol 3-phosphate + Phosphatidylglycerol (didodecanoyl, n-C12:0)  (periplasm)

94. Phospholipase A2 (phosphatidate, n-C12:0) (periplasm), EC 3.1.1.4
   H2O + 1,2-didodecanoyl-sn-glycerol 3-phosphate => 1-dodecanoyl-sn-glycerol 3-phosphate + Dodecanoate (n-C12:0) + H+  (periplasm)

95. Lysophospholipase L1 (2-acylglycerophosphotidate, n-C12:0) (periplasm), EC 3.1.1.5
   1-dodecanoyl-sn-glycerol 3-phosphate + H2O => Dodecanoate (n-C12:0) + Glycerol 3-phosphate + H+  (periplasm)
   Genes: WP_010797769.1

96. Cardiolipin synthase (periplasmic, n-C14:0)
   2 Phosphatidylglycerol (ditetradecanoyl, n-C14:0) <=> Cardiolipin (tetratetradecanoyl, n-C14:0) + Glycerol  (periplasm)
   Genes: WP_010795267.1 or WP_010798372.1 or WP_051370215.1 or WP_083603146.1

97. Cardiolipin hydrolase (periplasm, n-C14:0)
   Cardiolipin (tetratetradecanoyl, n-C14:0) + H2O => H+ + 1,2-ditetradecanoyl-sn-glycerol 3-phosphate + Phosphatidylglycerol (ditetradecanoyl, n-C14:0)  (periplasm)

98. Phospholipase A2 (phosphatidate, n-C14:0) (periplasm), EC 3.1.1.4
   H2O + 1,2-ditetradecanoyl-sn-glycerol 3-phosphate => 1-tetradecanoyl-sn-glycerol 3-phosphate + H+ + Tetradecanoate (n-C14:0)  (periplasm)

99. Lysophospholipase L1 (2-acylglycerophosphotidate, n-C14:0) (periplasm), EC 3.1.1.5
   1-tetradecanoyl-sn-glycerol 3-phosphate + H2O => Glycerol 3-phosphate + H+ + Tetradecanoate (n-C14:0)  (periplasm)
   Genes: WP_010797769.1

100. Phospholipase A1 (phosphatidylglycerol, n-C14:0) (periplasm)
   H2O + Phosphatidylglycerol (ditetradecanoyl, n-C14:0) => 2-Acyl-sn-glycero-3-phosphoglycerol (n-C14:0) + H+ + Tetradecanoate (n-C14:0)  (periplasm)

101. Cardiolipin synthase (periplasmic, n-C14:1)
   2 Phosphatidylglycerol (ditetradec-7-enoyl, n-C14:1) <=> Cardiolipin (tetratetradec-7-enoyl, n-C14:1) + Glycerol  (periplasm)
   Genes: WP_010795267.1 or WP_010798372.1 or WP_051370215.1 or WP_083603146.1

102. Cardiolipin hydrolase (periplasm, n-C14:1)
   Cardiolipin (tetratetradec-7-enoyl, n-C14:1) + H2O => H+ + 1,2-ditetradec-7-enoyl-sn-glycerol 3-phosphate + Phosphatidylglycerol (ditetradec-7-enoyl, n-C14:1)  (periplasm)

103. Phospholipase A2 (phosphatidate, n-C14:1) (periplasm), EC 3.1.1.4
   H2O + 1,2-ditetradec-7-enoyl-sn-glycerol 3-phosphate => 1-tetradec-7-enoyl-sn-glycerol 3-phosphate + H+ + Tetradecenoate (n-C14:1)  (periplasm)

104. Lysophospholipase L1 (2-acylglycerophosphotidate, n-C14:1) (periplasm), EC 3.1.1.5
   1-tetradec-7-enoyl-sn-glycerol 3-phosphate + H2O => Glycerol 3-phosphate + H+ + Tetradecenoate (n-C14:1)  (periplasm)
   Genes: WP_010797769.1

105. Phospholipase A1 (phosphatidylglycerol, n-C14:1) (periplasm)
   H2O + Phosphatidylglycerol (ditetradec-7-enoyl, n-C14:1) => 2-Acyl-sn-glycero-3-phosphoglycerol (n-C14:1) + H+ + Tetradecenoate (n-C14:1)  (periplasm)

106. Cardiolipin synthase (periplasmic, n-C16:0)
   2 Phosphatidylglycerol (dihexadecanoyl, n-C16:0) <=> Cardiolipin (tetrahexadecanoyl, n-C16:0) + Glycerol  (periplasm)
   Genes: WP_010795267.1 or WP_010798372.1 or WP_037030761.1 or WP_051370215.1 or WP_083603146.1

107. Cardiolipin hydrolase (periplasm, n-C16:0)
   Cardiolipin (tetrahexadecanoyl, n-C16:0) + H2O => H+ + 1,2-dihexadecanoyl-sn-glycerol 3-phosphate + Phosphatidylglycerol (dihexadecanoyl, n-C16:0)  (periplasm)

108. Phospholipase A2 (phosphatidate, n-C16:0) (periplasm), EC 3.1.1.4
   H2O + 1,2-dihexadecanoyl-sn-glycerol 3-phosphate => 1-hexadecanoyl-sn-glycerol 3-phosphate + H+ + Hexadecanoate (n-C16:0)  (periplasm)

109. Lysophospholipase L1 (2-acylglycerophosphotidate, n-C16:0) (periplasm), EC 3.1.1.5
   1-hexadecanoyl-sn-glycerol 3-phosphate + H2O => Glycerol 3-phosphate + H+ + Hexadecanoate (n-C16:0)  (periplasm)
   Genes: WP_010797769.1

110. Cardiolipin synthase (periplasmic, n-C16:1)
   2 Phosphatidylglycerol (dihexadec-9-enoyl, n-C16:1) <=> Cardiolipin (tetrahexadec-9-enoyl, n-C16:1) + Glycerol  (periplasm)
   Genes: WP_010795267.1 or WP_010798372.1 or WP_037030761.1 or WP_051370215.1 or WP_083603146.1

111. Cardiolipin hydrolase (periplasm, n-C16:1)
   Cardiolipin (tetrahexadec-9-enoyl, n-C16:1) + H2O => H+ + 1,2-dihexadec-9-enoyl-sn-glycerol 3-phosphate + Phosphatidylglycerol (dihexadec-9-enoyl, n-C16:1)  (periplasm)

112. Phosphatidate phosphatase (periplasmic, n-C16:1)
   H2O + 1,2-dihexadec-9-enoyl-sn-glycerol 3-phosphate => 1,2-Diacyl-sn-glycerol (dihexadec-9-enoyl, n-C16:1) + Phosphate  (periplasm)

113. Phospholipase A2 (phosphatidate, n-C16:1) (periplasm)
   H2O + 1,2-dihexadec-9-enoyl-sn-glycerol 3-phosphate => 1-hexadec-9-enoyl-sn-glycerol 3-phosphate + H+ + Hexadecenoate (n-C16:1)  (periplasm)

114. Lysophospholipase L1 (2-acylglycerophosphotidate, n-C16:1) (periplasm)
   1-hexadec-9-enoyl-sn-glycerol 3-phosphate + H2O => Glycerol 3-phosphate + H+ + Hexadecenoate (n-C16:1)  (periplasm)
   Genes: WP_010797769.1

115. Cardiolipin synthase (periplasmic, n-C18:0)
   2 Phosphatidylglycerol (dioctadecanoyl, n-C18:0) <=> Cardiolipin (tetraoctadecanoyl, n-C18:0) + Glycerol  (periplasm)
   Genes: WP_010795267.1 or WP_010798372.1 or WP_037030761.1 or WP_051370215.1 or WP_083603146.1

116. Cardiolipin hydrolase (periplasm, n-C18:0)
   Cardiolipin (tetraoctadecanoyl, n-C18:0) + H2O => H+ + 1,2-dioctadecanoyl-sn-glycerol 3-phosphate + Phosphatidylglycerol (dioctadecanoyl, n-C18:0)  (periplasm)

117. Phospholipase A2 (phosphatidate, n-C18:0) (periplasm), EC 3.1.1.4
   H2O + 1,2-dioctadecanoyl-sn-glycerol 3-phosphate => 1-octadecanoyl-sn-glycerol 3-phosphate + H+ + Octadecanoate (n-C18:0)  (periplasm)

118. Lysophospholipase L1 (2-acylglycerophosphotidate, n-C18:0) (periplasm), EC 3.1.1.5
   1-octadecanoyl-sn-glycerol 3-phosphate + H2O => Glycerol 3-phosphate + H+ + Octadecanoate (n-C18:0)  (periplasm)
   Genes: WP_010797769.1

119. Cardiolipin synthase (periplasmic, n-C18:1)
   2 Phosphatidylglycerol (dioctadec-11-enoyl, n-C18:1) <=> Cardiolipin (tetraoctadec-11-enoyl, n-C18:1) + Glycerol  (periplasm)
   Genes: WP_010795267.1 or WP_010798372.1 or WP_037030761.1 or WP_051370215.1 or WP_083603146.1

120. Cardiolipin hydrolase (periplasm, n-C18:1)
   Cardiolipin (tetraoctadec-11-enoyl, n-C18:1) + H2O => H+ + 1,2-dioctadec-11-enoyl-sn-glycerol 3-phosphate + Phosphatidylglycerol (dioctadec-11-enoyl, n-C18:1)  (periplasm)

121. Phosphatidate phosphatase (periplasmic, n-C18:1)
   H2O + 1,2-dioctadec-11-enoyl-sn-glycerol 3-phosphate => 1,2-Diacyl-sn-glycerol (dioctadec-11-enoyl, n-C18:1) + Phosphate  (periplasm)

122. Phospholipase A2 (phosphatidate, n-C18:1) (periplasm)
   H2O + 1,2-dioctadec-11-enoyl-sn-glycerol 3-phosphate => 1-octadec-11-enoyl-sn-glycerol 3-phosphate + H+ + Octadecenoate (n-C18:1)  (periplasm)

123. Lysophospholipase L1 (2-acylglycerophosphotidate, n-C18:1) (periplasm)
   1-octadec-11-enoyl-sn-glycerol 3-phosphate + H2O => Glycerol 3-phosphate + H+ + Octadecenoate (n-C18:1)  (periplasm)
   Genes: WP_010797769.1

124. Phosphatidylglycerol phosphate phosphatase (periplasm, n-C14:0)
   H2O + Phosphatidylglycerophosphate (ditetradecanoyl, n-C14:0) => Phosphatidylglycerol (ditetradecanoyl, n-C14:0) + Phosphate  (periplasm)

125. Phosphatidylglycerol phosphate phosphatase (periplasm, n-C14:1)
   H2O + Phosphatidylglycerophosphate (ditetradec-7-enoyl, n-C14:1) => Phosphatidylglycerol (ditetradec-7-enoyl, n-C14:1) + Phosphate  (periplasm)

126. Phosphatidylglycerol phosphate phosphatase (periplasm, n-C16:0), EC 3.1.3.27
   H2O + Phosphatidylglycerophosphate (dihexadecanoyl, n-C16:0) => Phosphatidylglycerol (dihexadecanoyl, n-C16:0) + Phosphate  (periplasm)
   Genes: WP_010796880.1

127. Phosphatidylglycerol phosphate phosphatase (periplasm, n-C16:1), EC 3.1.3.27
   H2O + Phosphatidylglycerophosphate (dihexadec-9-enoyl, n-C16:1) => Phosphatidylglycerol (dihexadec-9-enoyl, n-C16:1) + Phosphate  (periplasm)
   Genes: WP_010796880.1

128. Phosphatidylglycerol phosphate phosphatase (periplasm, n-C18:0), EC 3.1.3.27
   H2O + Phosphatidylglycerophosphate (dioctadecanoyl, n-C18:0) => Phosphatidylglycerol (dioctadecanoyl, n-C18:0) + Phosphate  (periplasm)
   Genes: WP_010796880.1

129. Phosphatidylglycerol phosphate phosphatase (periplasm, n-C18:1), EC 3.1.3.27
   H2O + Phosphatidylglycerophosphate (dioctadec-11-enoyl, n-C18:1) => Phosphatidylglycerol (dioctadec-11-enoyl, n-C18:1) + Phosphate  (periplasm)
   Genes: WP_010796880.1

130. Phospholipase A1 (phosphatidylethanolamine, n-C12:0) (periplasm)
   H2O + Phosphatidylethanolamine (didodecanoyl, n-C12:0) => 2-Acyl-sn-glycero-3-phosphoethanolamine (n-C12:0) + Dodecanoate (n-C12:0) + H+  (periplasm)

131. Phospholipase A1 (phosphatidylethanolamine, n-C14:0) (periplasm)
   H2O + Phosphatidylethanolamine (ditetradecanoyl, n-C14:0) => 2-Acyl-sn-glycero-3-phosphoethanolamine (n-C14:0) + H+ + Tetradecanoate (n-C14:0)  (periplasm)

132. Phospholipase A1 (phosphatidylethanolamine, n-C14:1) (periplasm)
   H2O + Phosphatidylethanolamine (ditetradec-7-enoyl, n-C14:1) => 2-Acyl-sn-glycero-3-phosphoethanolamine (n-C14:1) + H+ + Tetradecenoate (n-C14:1)  (periplasm)

133. Phospholipase A1 (phosphatidylethanolamine, n-C16:0) (periplasm), EC 3.1.1.32
   H2O + Phosphatidylethanolamine (dihexadecanoyl, n-C16:0) => 2-Acyl-sn-glycero-3-phosphoethanolamine (n-C16:0) + H+ + Hexadecanoate (n-C16:0)  (periplasm)

134. Phospholipase A1 (phosphatidylethanolamine, n-C16:1) (periplasm)
   H2O + Phosphatidylethanolamine (dihexadec-9enoyl, n-C16:1) => 2-Acyl-sn-glycero-3-phosphoethanolamine (n-C16:1) + H+ + Hexadecenoate (n-C16:1)  (periplasm)

135. Phospholipase A1 (phosphatidylethanolamine, n-C18:0) (periplasm), EC 3.1.1.32
   H2O + Phosphatidylethanolamine (dioctadecanoyl, n-C18:0) => 2-Acyl-sn-glycero-3-phosphoethanolamine (n-C18:0) + H+ + Octadecanoate (n-C18:0)  (periplasm)

136. Phospholipase A1 (phosphatidylethanolamine, n-C18:1) (periplasm)
   H2O + Phosphatidylethanolamine (dioctadec-11-enoyl, n-C18:1) => 2-Acyl-sn-glycero-3-phosphoethanolamine (n-C18:1) + H+ + Octadecenoate (n-C18:1)  (periplasm)

Genes: WP_010796220.1, WP_007160597.1, WP_073450643.1, WP_010796349.1, WP_010795139.1, WP_010796068.1, WP_010795987.1, WP_010795196.1, WP_010795267.1, WP_010798372.1, WP_037030761.1, WP_051370215.1, WP_083603146.1, WP_010797432.1, WP_010797382.1, WP_073450345.1, WP_010797708.1, WP_037030086.1, WP_010797769.1, WP_010795857.1, WP_010796971.1, WP_073450517.1, WP_010796880.1, WP_010794641.1, WP_037030727.1, WP_010796851.1

Subsystem: Glycerophospholipid metabolism